Protein export - Shigella flexneri NCTC1 (serotype 2a)
KEGG pathway sft03060
Organism: Shigella flexneri NCTC1 (serotype 2a) (Prokaryotes > Bacteria > Enterobacteria > Shigella)
Genes are placed on KEGG's reference pathway by orthology. The organism may not use every step.
Class: Genetic Information Processing > Folding, sorting and degradation

## Genes
- secY (NCTC1_03612): preprotein translocase subunit SecY,hypothetical protein,preprotein translocase subunit SecY,Preprotein translocase subunit SecY,preprotein translocase, SecY subunit,SecY translocase [K03076]
- secE (NCTC1_04398): preprotein translocase subunit SecE,Preprotein translocase subunit SecE,preprotein translocase subunit SecE,preprotein translocase, SecE subunit,SecE/Sec61-gamma subunits of protein translocation complex [K03073]
- secG (NCTC1_03490): Preprotein translocase IISP family, auxillary membrane component,Preprotein translocase band 1 subunit,preprotein translocase subunit SecG,preprotein translocase, SecG subunit,Preprotein translocase SecG subunit [K03075]
- secD (NCTC1_00355): preprotein translocase subunit SecD,hypothetical protein,preprotein translocase subunit SecD,Predicted exporter,protein-export membrane protein SecD,Protein export membrane protein [K03072]
- secF (NCTC1_00356): preprotein translocase subunit SecF,hypothetical protein,preprotein translocase subunit SecF,protein-export membrane protein SecF,Protein export membrane protein [K03074]
- yajC (NCTC1_00354): preprotein translocase subunit YajC,hypothetical protein,preprotein translocase subunit YajC,preprotein translocase, YajC subunit,Preprotein translocase subunit [K03210]
- yidC (NCTC1_04053): putative inner membrane protein translocase component YidC,Oxa1Ec,membrane protein insertase,membrane protein insertase, YidC/Oxa1 family, N-terminal domain,60Kd inner membrane protein [K03217]
- secB (NCTC1_03944): preprotein translocase subunit SecB,Protein-export protein SecB,preprotein translocase subunit SecB,protein-export chaperone SecB,Preprotein translocase subunit SecB [K03071]
- yacA (NCTC1_00095): SecA regulator SecM,Secretion monitor precursor,SecA regulator SecM,Secretion monitor precursor protein (SecM) [K13301]
- ffh (NCTC1_02936): signal recognition particle protein,p48,signal recognition particle protein,Signal recognition particle GTPase,signal recognition particle protein,SRP54-type protein, GTPase domain [K03106; EC 3.6.5.4]
- ftsY (NCTC1_03763): cell division protein FtsY,Cell division protein FtsY,signal recognition particle-docking protein FtsY,Signal recognition particle GTPase,signal recognition particle-docking protein FtsY,SRP54-type protein, GTPase domain [K03110]
- tatA (NCTC1_04231): twin arginine translocase protein A,Sec-independent protein translocase protein TatA,twin arginine translocase protein A,twin arginine-targeting protein translocase, TatA/E family,mttA/Hcf106 family [K03116]
- tatB (NCTC1_04232): sec-independent translocase,Sec-independent protein translocase protein TatB,sec-independent translocase,twin arginine-targeting protein translocase TatB [K03117]
- tatC (NCTC1_04233): twin-arginine protein translocation system subunit TatC,Sec-independent protein translocase protein TatC,twin-arginine protein translocation system subunit TatC,twin arginine-targeting protein translocase TatC,Sec-independent protein translocase protein (TatC) [K03118]
- tatE (NCTC1_00703): twin arginine translocase protein E,Sec-independent protein translocase protein TatE,twin arginine translocase protein E,twin arginine-targeting protein translocase, TatA/E family,mttA/Hcf106 family [K03425]
- lepB (NCTC1_02891): signal peptidase I,Signal peptidase I,signal peptidase I,Type IV secretory pathway, protease TraF,signal peptidase I,Peptidase S24-like [K03100; EC 3.4.21.89]
- lspA (NCTC1_00024): lipoprotein signal peptidase,Lipoprotein signal peptidase,lipoprotein signal peptidase,signal peptidase II,Signal peptidase (SPase) II [K03101; EC 3.4.23.36]
